Cytoskeleton organisation > microtubular network > Kinesin microtubule-based motor protein activities > motor protein (Kinesin-5)
Oryza brachyantha, MapMan bin assignment (PLAZA 5.0)

Identifier: 20.1.3.4
Parent bin: Cytoskeleton organisation > microtubular network > Kinesin microtubule-based motor protein activities

Genes assigned to this bin (3):
- LOC102708787 (kinesin-like protein KIN-5B)
- LOC102721836 (kinesin-like protein KIN-5A)
- OB08G30330
